AGORA2 Propionibacterium granulosum DSM 20700: Glycolysis/gluconeogenesis
Organism: Propionibacterium granulosum DSM 20700
23 reactions and 25 genes.
Reactions are grouped by the subsystem they have in other AGORA2 strains.

1. Enolase, EC 4.2.1.11
   D-Glycerate 2-phosphate <=> H2O + Phosphoenolpyruvate  (cytoplasm)
   Genes: g.207782.CDS.1319 or g.207782.CDS.1085

2. Pyruvate Kinase, EC 2.7.1.40
   ADP + H+ + Phosphoenolpyruvate => ATP + Pyruvate  (cytoplasm)
   Genes: g.207782.CDS.1391

3. L-Lactate Dehydrogenase, EC 1.1.1.27
   L-lactate + NAD+ <=> H+ + NADH + Pyruvate  (cytoplasm)
   Genes: g.207782.CDS.18 or g.207782.CDS.1273 or g.207782.CDS.1273 or g.207782.CDS.18

4. Pyruvate,phosphate dikinase., EC 2.7.9.1
   ATP + phosphate + Pyruvate => AMP + H+ + Phosphoenolpyruvate + Diphosphate  (cytoplasm)
   Genes: g.207782.CDS.954

5. fructose-1-phosphate kinase, EC 2.7.1.56
   ATP + D-Fructose 1-phosphate => ADP + D-Fructose 1,6-bisphosphate + H+  (cytoplasm)
   Genes: (unknown gene and g.207782.CDS.484) or g.207782.CDS.852

6. Fructose-Bisphosphate Aldolase, EC 4.1.2.13
   D-Fructose 1,6-bisphosphate <=> Dihydroxyacetone phosphate + Glyceraldehyde 3-phosphate  (cytoplasm)
   Genes: g.207782.CDS.301 or g.207782.CDS.664

7. Triose-Phosphate Isomerase, EC 5.3.1.1
   Dihydroxyacetone phosphate <=> Glyceraldehyde 3-phosphate  (cytoplasm)
   Genes: g.207782.CDS.1385

8. Glyceraldehyde-3-Phosphate Dehydrogenase, EC 1.2.1.12, 1.2.1.59
   Glyceraldehyde 3-phosphate + NAD+ + phosphate <=> 3-Phospho-D-glyceroyl phosphate + H+ + NADH  (cytoplasm)
   Genes: g.207782.CDS.1742 or g.207782.CDS.110

9. Phosphoglycerate Kinase, EC 2.7.2.3
   3-Phospho-D-glycerate + ATP <=> 3-Phospho-D-glyceroyl phosphate + ADP  (cytoplasm)
   Genes: g.207782.CDS.1652

10. aldose 1-epimerase (glucose), reversible, EC 5.1.3.3
   beta D-glucose <=> D-glucose  (cytoplasm)
   Genes: g.207782.CDS.430

11. Hexokinase (D-Glucose:ATP), EC 2.7.1.1, 2.7.1.2
   ATP + D-glucose => ADP + D-Glucose 6-phosphate + H+  (cytoplasm)

12. alpha-D-Glucose 6-phosphate ketol-isomerase, EC 5.3.1.9
   D-Glucose 6-phosphate <=> beta-D-glucose 6-phosphate  (cytoplasm)
   Genes: g.207782.CDS.490

13. beta-D-Glucose 6-phosphate ketol-isomerase, EC 5.3.1.9
   beta-D-glucose 6-phosphate <=> D-Fructose 6-phosphate  (cytoplasm)
   Genes: g.207782.CDS.490

14. Phosphofructokinase, EC 2.7.1.11
   ATP + D-Fructose 6-phosphate => ADP + D-Fructose 1,6-bisphosphate + H+  (cytoplasm)
   Genes: g.207782.CDS.635

15. Pyrophosphate--fructose 6-phosphate 1-phosphotransferase, beta subunit (EC 2.7.1.90)
   D-Fructose 6-phosphate + Diphosphate => D-Fructose 1,6-bisphosphate + H+ + phosphate  (cytoplasm)
   Genes: g.207782.CDS.181

16. Glucose-6-Phosphate Isomerase, EC 5.3.1.9
   D-Glucose 6-phosphate <=> D-Fructose 6-phosphate  (cytoplasm)
   Genes: g.207782.CDS.490

17. Phosphoglucomutase, EC 5.4.2.2, 5.4.2.5, 5.4.2.8
   D-Glucose 1-phosphate <=> D-Glucose 6-phosphate  (cytoplasm)
   Genes: g.207782.CDS.899

18. glucose-1-phosphate adenylyltransferase, EC 2.7.7.27
   ATP + D-Glucose 1-phosphate + H+ => ADP alpha-D-glucoside(2-) + Diphosphate  (cytoplasm)
   Genes: unknown gene and g.207782.CDS.1668

19. pyruvate dehydrogenase (dihydrolipoamide) reversible, EC 2.3.1.12
   S-Acetyldihydrolipoamide + CoA <=> Acetyl-CoA + dihydrolipoamide  (cytoplasm)
   Genes: g.207782.CDS.404

20. pyruvate dehydrogenase (dihydrolipoamide dehydrogenase), EC 1.8.1.4
   dihydrolipoamide + NAD+ => H+ + lipoamide + NADH  (cytoplasm)
   Genes: g.207782.CDS.848

21. Phosphoenolpyruvate Carboxykinase (GTP), EC 4.1.1.32
   GTP + Oxaloacetate => CO2 + GDP + Phosphoenolpyruvate  (cytoplasm)
   Genes: g.207782.CDS.308

22. Phosphofructokinase, EC 2.7.1.11
   ATP + D-Tagatose 6-phosphate => ADP + H+ + D-Tagatose 1,6-biphosphate  (cytoplasm)
   Genes: (g.207782.CDS.484 and unknown gene) or g.207782.CDS.635 or g.207782.CDS.852

23. Phosphoglycerate Mutase, EC 5.4.2.1, 5.4.2.11, 5.4.2.12
   D-Glycerate 2-phosphate <=> 3-Phospho-D-glycerate  (cytoplasm)
   Genes: g.207782.CDS.874 or g.207782.CDS.1759

Genes: g.207782.CDS.1319, g.207782.CDS.1085, g.207782.CDS.301, g.207782.CDS.664, g.207782.CDS.484, g.207782.CDS.852, g.207782.CDS.490, g.207782.CDS.430, g.207782.CDS.1742, g.207782.CDS.110, g.207782.CDS.1668, g.207782.CDS.18, g.207782.CDS.1273, g.207782.CDS.404, g.207782.CDS.848, g.207782.CDS.308, g.207782.CDS.635, g.207782.CDS.181, g.207782.CDS.1652, g.207782.CDS.874, g.207782.CDS.1759, g.207782.CDS.899, g.207782.CDS.954, g.207782.CDS.1391, g.207782.CDS.1385